Chorismate biosynthesis in Solemya velum gill symbiont

Class: Metabolic intermediate biosynthesis. Proteins placed by automatic annotation (unreviewed entries).

Sub-pathway: chorismate from D-erythrose 4-phosphate and phosphoenolpyruvate
Step 1 of 7: 3-deoxy-7-phosphoheptulonate synthase (EC 2.5.1.54). Genes: JV46_09890 (A0A0B0H7R2)
  D-erythrose 4-phosphate + phosphoenolpyruvate + H2O = 7-phospho-2-dehydro-3-deoxy-D-arabino-heptonate + phosphate [RHEA:14717]
Step 2 of 7: 3-dehydroquinate synthase (EC 4.2.3.4). Genes: aroB (JV46_23630, A0A0B0HDG5)
  7-phospho-2-dehydro-3-deoxy-D-arabino-heptonate = 3-dehydroquinate + phosphate [RHEA:21968]
Step 3 of 7: 3-dehydroquinate dehydratase (EC 4.2.1.10). Genes: aroQ (JV46_09770, A0A0B0H8Z0)
  3-dehydroquinate = 3-dehydroshikimate + H2O [RHEA:21096]
Step 4 of 7: shikimate dehydrogenase (NADP(+)) (EC 1.1.1.25). Genes: aroE (JV46_22730, A0A0B0HG66)
  shikimate + NADP(+) = 3-dehydroshikimate + NADPH + H(+) [RHEA:17737]
Step 5 of 7: shikimate kinase (EC 2.7.1.71). Genes: aroK (JV46_23610, A0A0B0HC59)
  shikimate + ATP = 3-phosphoshikimate + ADP + H(+) [RHEA:13121]
Step 6 of 7: 3-phosphoshikimate 1-carboxyvinyltransferase (EC 2.5.1.19). Genes: aroA (JV46_05170, A0A0B0H7H5)
  3-phosphoshikimate + phosphoenolpyruvate = 5-O-(1-carboxyvinyl)-3-phosphoshikimate + phosphate [RHEA:21256]
Step 7 of 7: chorismate synthase (EC 4.2.3.5). Genes: aroC (JV46_02880, A0A0B0HBD2)
  5-O-(1-carboxyvinyl)-3-phosphoshikimate = chorismate + phosphate [RHEA:21020]
